CTP biosynthesis via de novo pathway in Nocardia terpenica

Class: Pyrimidine metabolism. Proteins placed by automatic annotation (unreviewed entries).

Sub-pathway: UDP from UMP (UMPK route)
Step 1 of 1: UMP kinase (EC 2.7.4.22). Genes: pyrH (AWN90_21380, A0A164NR46)
  UMP + ATP = UDP + ADP [RHEA:24400]

Sub-pathway: CTP from UDP
Step 2 of 2: CTP synthase (glutamine hydrolyzing) (EC 6.3.4.2). Genes: pyrG (AWN90_33555, A0A164MPE3)
  UTP + L-glutamine + ATP + H2O = CTP + L-glutamate + ADP + phosphate + 2 H(+) [RHEA:26426]
  UTP + NH4(+) + ATP = CTP + ADP + phosphate + 2 H(+) [RHEA:16597]
  L-glutamine + H2O = L-glutamate + NH4(+) [RHEA:15889]
